Pentose phosphate pathway in Saliniradius amylolyticus HMF8227

Genome GCF_003143555.1 (Gammaproteobacteria); 7 of 8 orthologous groups present.

- Zwf, Glucose-6-phosphate dehydrogenase (COG0364; EC 1.1.1.49): HMF8227_RS08305 (WP_109339742.1, 497 aa)
  D-glucose 6-phosphate + NADP(+) = 6-phospho-D-glucono-1,5-lactone + NADPH + H(+)
- Pgl, 6-phosphogluconolactonase (COG0363; EC 3.1.1.31): HMF8227_RS08300 (WP_109339741.1, 228 aa)
  6-phospho-D-glucono-1,5-lactone + H2O = 6-phospho-D-gluconate + H(+)
- Gnd, 6-phosphogluconate dehydrogenase (COG0362; EC 1.1.1.44): HMF8227_RS08395 (WP_109341048.1, 510 aa)
  6-phospho-D-gluconate + NADP(+) = D-ribulose 5-phosphate + CO2 + NADPH
- Rpe, Ribulose-5-phosphate 3-epimerase (COG0036; EC 5.1.3.1): HMF8227_RS13640 (WP_109340706.1, 225 aa)
  D-ribulose 5-phosphate = D-xylulose 5-phosphate
- RpiA, Ribose 5-phosphate isomerase A (COG0120; EC 5.3.1.6): HMF8227_RS03140 (WP_109338795.1, 217 aa)
  aldehydo-D-ribose 5-phosphate = D-ribulose 5-phosphate
- TktA, Transketolase (COG0021; EC 2.2.1.1): HMF8227_RS03100 (WP_109338788.1, 666 aa)
  D-sedoheptulose 7-phosphate + D-glyceraldehyde 3-phosphate = aldehydo-D-ribose 5-phosphate + D-xylulose 5-phosphate
- TalB, Transaldolase (COG0176; EC 2.2.1.2): HMF8227_RS12075 (WP_109340416.1, 317 aa)
  D-sedoheptulose 7-phosphate + D-glyceraldehyde 3-phosphate = D-erythrose 4-phosphate + beta-D-fructose 6-phosphate
Not found in this genome: RpiB (COG0698)
